# Benzoate degradation - Caulobacter henricii
KEGG pathway chq00362
Organism: Caulobacter henricii (Prokaryotes > Bacteria > Alphaproteobacteria > Caulobacter)
The steps and any description are KEGG's general ones. This genome's genes are matched to them by orthology.
Class: Metabolism > Xenobiotics biodegradation and metabolism

Reactions:
- Cyclohexane-1-carboxylate => trans-4-Hydroxycyclohexanecarboxylate. Cyclohexane-1-carboxylate + 2 Reduced ferredoxin + Oxygen + 2 H+ <=> trans-4-Hydroxycyclohexanecarboxylate + 2 Oxidized ferredoxin + H2O (R13327, EC 1.14.15.40). Catalysed by 3-phenylpropionate/trans-cinnamate dioxygenase ferredoxin reductase component: AQ619_00625; ferredoxin, 2Fe-2S: AQ619_00630.
- 2-Hydroxy-2,4-pentadienoate => 4-Hydroxy-2-oxopentanoate. 2-Hydroxy-2,4-pentadienoate + H2O <=> 4-Hydroxy-2-oxopentanoate (R02601, EC 4.2.1.80). Catalysed by 2-keto-4-pentenoate hydratase: AQ619_07560.
- 3-Oxoadipyl-CoA => Succinyl-CoA + Acetyl-CoA. Succinyl-CoA + Acetyl-CoA <=> CoA + 3-Oxoadipyl-CoA (R00829, EC 2.3.1.174). Catalysed by 3-oxoadipyl-CoA thiolase: AQ619_10840.
- 2-Carboxy-2,5-dihydro-5-oxofuran-2-acetate <=> 2-Oxo-2,3-dihydrofuran-5-acetate. 2-Carboxy-2,5-dihydro-5-oxofuran-2-acetate <=> 2-Oxo-2,3-dihydrofuran-5-acetate + CO2 (R03470, EC 4.1.1.44). Catalysed by 4-carboxymuconolactone decarboxylase: AQ619_11155.
- 3-Hydroxypimeloyl-CoA => 3-Oxopimeloyl-CoA. 3-Hydroxypimeloyl-CoA + NAD+ <=> 3-Oxopimeloyl-CoA + NADH + H+ (R05305, EC 1.1.1.35). Catalysed by 3-hydroxyacyl-CoA dehydrogenase / enoyl-CoA hydratase / 3-hydroxybutyryl-CoA epimerase: AQ619_16785; 3-hydroxyacyl-CoA dehydrogenase: AQ619_14710.
- Crotonoyl-CoA => (S)-3-Hydroxybutanoyl-CoA. (S)-3-Hydroxybutanoyl-CoA <=> Crotonoyl-CoA + H2O (R03026, EC 4.2.1.17). Catalysed by 3-hydroxyacyl-CoA dehydrogenase / enoyl-CoA hydratase / 3-hydroxybutyryl-CoA epimerase: AQ619_16785.
- (S)-3-Hydroxybutanoyl-CoA => Acetoacetyl-CoA. (S)-3-Hydroxybutanoyl-CoA + NADP+ <=> Acetoacetyl-CoA + NADPH + H+ (R01976, EC 1.1.1.157). Catalysed by 3-hydroxybutyryl-CoA dehydrogenase: AQ619_02755.
- Acetoacetyl-CoA => Acetyl-CoA. 2 Acetyl-CoA <=> CoA + Acetoacetyl-CoA (R00238, EC 2.3.1.9). Catalysed by acetyl-CoA C-acetyltransferase: AQ619_13235, AQ619_05740, AQ619_09685, AQ619_03580, AQ619_02370, AQ619_16200, AQ619_08375, AQ619_16780.
